RNA biosynthesis > RNA polymerase II-dependent transcription > SAGA transcription co-activator complex > ADA3 component
Arabidopsis thaliana, MapMan bin assignment (Mercator4 X4, Ensembl Plants 39)

Identifier: 15.3.5.4
Parent bin: RNA biosynthesis > RNA polymerase II-dependent transcription > SAGA transcription co-activator complex

Genes assigned to this bin (2):
- AT4G29790 (serine/arginine repetitive matrix protein)
- AT2G19390 (serine/arginine repetitive matrix protein)
